4-aminobutanoate degradation in Pyrenophora seminiperda CCB06

Class: Amino-acid degradation. Proteins placed by automatic annotation (unreviewed entries).

Member: succinate-semialdehyde dehydrogenase (NAD(+)) (EC 1.2.1.24); succinate-semialdehyde dehydrogenase [NAD(P)(+)] (EC 1.2.1.16); succinate-semialdehyde dehydrogenase (NADP(+)) (EC 1.2.1.79). Genes: GMOD_00007131 (A0A3M7MCP1)
  succinate semialdehyde + NAD(+) + H2O = succinate + NADH + 2 H(+) [RHEA:13217]
  succinate semialdehyde + NADP(+) + H2O = succinate + NADPH + 2 H(+) [RHEA:13213]
